A KEGG organism pathway
Organism: Enterovibrio litoreus (Prokaryotes > Bacteria > other Gammaproteobacteria > Enterovibrio)
Genes are placed on KEGG's reference pathway by orthology. The organism may not use every step.
Only part of this genome's gene assignments is listed here.

Reaction sequence 1 (genes listed for only part of it):
Step 1: Oxaloacetate => Phosphoenolpyruvate. ATP + Oxaloacetate <=> ADP + Phosphoenolpyruvate + CO2 (R00341, EC 4.1.1.49). Catalysed by phosphoenolpyruvate carboxykinase (ATP): pckA (AB8599_00490).
Step 2: Phosphoenolpyruvate <=> 2-Phospho-D-glycerate. Reaction R00658.
Step 3: 2-Phospho-D-glycerate <=> 3-Phospho-D-glycerate (R01518, EC 5.4.2.12). Catalysed by 2,3-bisphosphoglycerate-independent phosphoglycerate mutase: gpmM (AB8599_14900).
Step 4: 3-Phospho-D-glycerate <=> 3-Phospho-D-glyceroyl phosphate. Reaction R01512.
Step 5: 3-Phospho-D-glyceroyl phosphate <=> D-Glyceraldehyde 3-phosphate. Reaction R01061 or R01063.
Step 6: D-Glyceraldehyde 3-phosphate <=> Glycerone phosphate (R01015, EC 5.3.1.1). Catalysed by triosephosphate isomerase (TIM): tpiA (AB8599_14840).
Step 7: Glycerone phosphate + D-Glyceraldehyde 3-phosphate <=> D-Fructose 1,6-bisphosphate. Reaction R01068.
Step 8: D-Fructose 1,6-bisphosphate => D-Fructose 6-phosphate. D-Fructose 1,6-bisphosphate + H2O <=> D-Fructose 6-phosphate + Orthophosphate (R00762, EC 3.1.3.11). Catalysed by fructose-1,6-bisphosphatase II: glpX (AB8599_14805).

Further reactions:
  alpha-D-Glucose 6-phosphate <=> D-Fructose 6-phosphate (R13199, EC 5.3.1.9). Catalysed by glucose-6-phosphate isomerase: pgi (AB8599_01285).
  D-Fructose 6-phosphate => D-Fructose 1,6-bisphosphate. ATP + D-Fructose 6-phosphate <=> ADP + D-Fructose 1,6-bisphosphate (R00756, EC 2.7.1.11). Catalysed by 6-phosphofructokinase 1: pfkA (AB8599_14875).
  Phosphoenolpyruvate => Pyruvate. ATP + Pyruvate <=> ADP + Phosphoenolpyruvate (R00200, EC 2.7.1.40). Catalysed by pyruvate kinase: pykF (AB8599_01775), pyk (AB8599_05340).
  Pyruvate + Thiamin diphosphate => 2-(alpha-Hydroxyethyl)thiamine diphosphate. Pyruvate + Thiamin diphosphate <=> 2-(alpha-Hydroxyethyl)thiamine diphosphate + CO2 (R00014, EC 1.2.4.1). Catalysed by pyruvate dehydrogenase E1 component: aceE (AB8599_13635).
  2-(alpha-Hydroxyethyl)thiamine diphosphate + Enzyme N6-(lipoyl)lysine <=> [Dihydrolipoyllysine-residue acetyltransferase] S-acetyldihydrolipoyllysine + Thiamin diphosphate (R03270, EC 1.2.4.1). Catalysed by pyruvate dehydrogenase E1 component: aceE.
  Enzyme N6-(dihydrolipoyl)lysine <=> Enzyme N6-(lipoyl)lysine. Enzyme N6-(dihydrolipoyl)lysine + NAD+ <=> Enzyme N6-(lipoyl)lysine + NADH + H+ (R07618, EC 1.8.1.4). Catalysed by dihydrolipoyl dehydrogenase: lpdA (AB8599_13625), AB8599_14690.
  alpha-D-Glucose <=> beta-D-Glucose (R01602, EC 5.1.3.3). Catalysed by aldose 1-epimerase: galM (AB8599_19120).
  alpha-D-Glucose 6-phosphate <=> beta-D-Glucose 6-phosphate (R02739, EC 5.3.1.9). Catalysed by glucose-6-phosphate isomerase: pgi.
  alpha-D-Glucose 6-phosphate <=> beta-D-Fructose 6-phosphate (R02740, EC 5.3.1.9). Catalysed by glucose-6-phosphate isomerase: pgi.
  Acetate => Acetyl-CoA. ATP + Acetate + CoA <=> AMP + Diphosphate + Acetyl-CoA (R00235, EC 6.2.1.1). Catalysed by acetyl-CoA synthetase: acs (AB8599_00890).
  Acetaldehyde <=> Acetate. Acetaldehyde + NADP+ + H2O <=> Acetate + NADPH + H+ (R00711, EC 1.2.1.-). Catalysed by aldehyde dehydrogenase: AB8599_01350.
  Ethanol <=> Acetaldehyde. Ethanol + NAD+ <=> Acetaldehyde + NADH + H+ (R00754, EC 1.1.1.1). Catalysed by acetaldehyde dehydrogenase / alcohol dehydrogenase: adhE (AB8599_10155).
  D-Glucose 1-phosphate <=> alpha-D-Glucose 6-phosphate (R00959, EC 5.4.2.2). Catalysed by phosphoglucomutase: pgm (AB8599_10615).
  D-Glucose => alpha-D-Glucose 6-phosphate. Protein N(pi)-phospho-L-histidine + D-Glucose <=> Protein histidine + alpha-D-Glucose 6-phosphate (R02738, EC 2.7.1.199). Catalysed by sugar PTS system EIIA component: crr (AB8599_11835); glucose PTS system EIICB or EIICBA component: ptsG (AB8599_08815); maltose/glucose PTS system EIICB component: malX (AB8599_17405).
  Salicin => Salicin 6-phosphate. Protein N(pi)-phospho-L-histidine + Salicin <=> Protein histidine + Salicin 6-phosphate (R04394, EC 2.7.1.-). Catalysed by sugar PTS system EIIA component: crr.
  Arbutin => Arbutin 6-phosphate. Protein N(pi)-phospho-L-histidine + Arbutin <=> Protein histidine + Arbutin 6-phosphate (R05132, EC 2.7.1.-). Catalysed by sugar PTS system EIIA component: crr.
  Ethanol <=> Acetaldehyde. Ethanol + 2 Ferricytochrome c <=> 2 Ferrocytochrome c + Acetaldehyde + 2 H+ (R05198, EC 1.1.2.8). Catalysed by alcohol dehydrogenase (cytochrome c): AB8599_01345.

This pathway is Glycolysis / Gluconeogenesis - Enterovibrio litoreus.
KEGG pathway elit00010
Class: Metabolism > Carbohydrate metabolism

Modules complete in this genome:
  Gluconeogenesis, oxaloacetate => fructose-6P (M00003)
